Organism: Paracoccus tegillarcae. Proteins placed by automatic annotation (unreviewed entries).

Member: D-alanine--D-alanine ligase (EC 6.3.2.4). Genes: ddl (CUV01_11740, A0A2K9EQM0)
  2 D-alanine + ATP = D-alanyl-D-alanine + ADP + phosphate + H(+) [RHEA:11224]
Member: UDP-N-acetylmuramate dehydrogenase (EC 1.3.1.98). Genes: murB (CUV01_11735, A0A2K9EXE2)
  UDP-N-acetyl-alpha-D-muramate + NADP(+) = UDP-N-acetyl-3-O-(1-carboxyvinyl)-alpha-D-glucosamine + NADPH + H(+) [RHEA:12248]
Member: glutamate racemase (EC 5.1.1.3). Genes: murI (CUV01_00180, A0A2K9ECM0)
  L-glutamate = D-glutamate [RHEA:12813]
Member: UDP-N-acetylmuramoyl-L-alanine--D-glutamate ligase (EC 6.3.2.9). Genes: murD (CUV01_12595, A0A2K9F180)
  UDP-N-acetyl-alpha-D-muramoyl-L-alanine + D-glutamate + ATP = UDP-N-acetyl-alpha-D-muramoyl-L-alanyl-D-glutamate + ADP + phosphate + H(+) [RHEA:16429]
Member: UDP-N-acetylglucosamine 1-carboxyvinyltransferase (EC 2.5.1.7). Genes: murA (CUV01_14295, A0A2K9EHF9)
  phosphoenolpyruvate + UDP-N-acetyl-alpha-D-glucosamine = UDP-N-acetyl-3-O-(1-carboxyvinyl)-alpha-D-glucosamine + phosphate [RHEA:18681]
Member: UDP-N-acetylmuramate--L-alanine ligase (EC 6.3.2.8). Genes: murC (CUV01_12120, A0A2K9F4H2)
  UDP-N-acetyl-alpha-D-muramate + L-alanine + ATP = UDP-N-acetyl-alpha-D-muramoyl-L-alanine + ADP + phosphate + H(+) [RHEA:23372]
Member: UDP-N-acetylmuramoyl-L-alanyl-D-glutamate--2,6-diaminopimelate ligase (EC 6.3.2.13). Genes: murE (CUV01_12575, A0A2K9EUE6)
  UDP-N-acetyl-alpha-D-muramoyl-L-alanyl-D-glutamate + meso-2,6-diaminopimelate + ATP = UDP-N-acetyl-alpha-D-muramoyl-L-alanyl-gamma-D-glutamyl-meso-2,6-diaminopimelate + ADP + phosphate + H(+) [RHEA:23676]
Member: peptidoglycan glycosyltransferase (EC 2.4.99.28). Genes: CUV01_09365 (A0A2K9EGU7), mrdB (CUV01_14555, A0A2K9EHJ4), CUV01_05275 (A0A2K9EHQ9), pbpC (CUV01_07760, A0A2K9EIV7), mtgA (CUV01_04815, A0A2K9EXI9)
  [GlcNAc-(1->4)-Mur2Ac(oyl-L-Ala-gamma-D-Glu-L-Lys-D-Ala-D-Ala)](n)-di-trans,octa-cis-undecaprenyl diphosphate + beta-D-GlcNAc-(1->4)-Mur2Ac(oyl-L-Ala-gamma-D-Glu-L-Lys-D-Ala-D-Ala)-di-trans,octa-cis-undecaprenyl diphosphate = [GlcNAc-(1->4)-Mur2Ac(oyl-L-Ala-gamma-D-Glu-L-Lys-D-Ala-D-Ala)](n+1)-di-trans,octa-cis-undecaprenyl diphosphate + di-trans,octa-cis-undecaprenyl diphosphate + H(+) [RHEA:23708]
Member: UDP-N-acetylmuramoyl-tripeptide--D-alanyl-D-alanine ligase (EC 6.3.2.10). Genes: murF (CUV01_12580, A0A2K9EIC2)
  D-alanyl-D-alanine + UDP-N-acetyl-alpha-D-muramoyl-L-alanyl-gamma-D-glutamyl-meso-2,6-diaminopimelate + ATP = UDP-N-acetyl-alpha-D-muramoyl-L-alanyl-gamma-D-glutamyl-meso-2,6-diaminopimeloyl-D-alanyl-D-alanine + ADP + phosphate + H(+) [RHEA:28374]
Member: phospho-N-acetylmuramoyl-pentapeptide-transferase (EC 2.7.8.13). Genes: mraY (CUV01_12585, A0A2K9EGM5)
  UDP-N-acetyl-alpha-D-muramoyl-L-alanyl-gamma-D-glutamyl-meso-2,6-diaminopimeloyl-D-alanyl-D-alanine + di-trans,octa-cis-undecaprenyl phosphate = di-trans,octa-cis-undecaprenyl diphospho-N-acetyl-alpha-D-muramoyl-L-alanyl-D-glutamyl-meso-2,6-diaminopimeloyl-D-alanyl-D-alanine + UMP [RHEA:28386]
Member: undecaprenyldiphospho-muramoylpentapeptide beta-N-acetylglucosaminyltransferase (EC 2.4.1.227). Genes: murG (CUV01_12115, A0A2K9EGD6)
  di-trans,octa-cis-undecaprenyl diphospho-N-acetyl-alpha-D-muramoyl-L-alanyl-D-glutamyl-meso-2,6-diaminopimeloyl-D-alanyl-D-alanine + UDP-N-acetyl-alpha-D-glucosamine = di-trans,octa-cis-undecaprenyl diphospho-[N-acetyl-alpha-D-glucosaminyl-(1->4)]-N-acetyl-alpha-D-muramoyl-L-alanyl-D-glutamyl-meso-2,6-diaminopimeloyl-D-alanyl-D-alanine + UDP + H(+) [RHEA:31227]
Other members. Genes: CUV01_03815 (A0A2K9ECH5), CUV01_05390 (A0A2K9EEZ2), CUV01_09680 (A0A2K9EF89), CUV01_12230 (A0A2K9EGF7), CUV01_10365 (A0A2K9EHD6), CUV01_04850 (A0A2K9EHI5), CUV01_12460 (A0A2K9EK53), CUV01_16685 (A0A2K9EKF5), mviN (CUV01_02585, A0A2K9ELE8), CUV01_03825 (A0A2K9EM05), CUV01_16485 (A0A2K9EMU1), CUV01_06610 (A0A2K9EV19), CUV01_08070 (A0A2K9EZ19)

Pathway: peptidoglycan biosynthesis (cell wall biogenesis) in Paracoccus tegillarcae.
